S-adenosylmethioninamine biosynthesis in Metallibacterium scheffleri

Class: Amine and polyamine biosynthesis. Proteins placed by automatic annotation (unreviewed entries).

Sub-pathway: S-adenosylmethioninamine from S-adenosyl-L-methionine
Step 1 of 1: adenosylmethionine decarboxylase (EC 4.1.1.50). Genes: speD (B1806_14845, A0A4S3KFV2)
  S-adenosyl-L-methionine + H(+) = S-adenosyl 3-(methylsulfanyl)propylamine + CO2 [RHEA:15981]
